Threonine and Lysine Metabolism in Arthrobacter woluwensis DSM 10495
Subsystem of EMBL GEMs Arthrobacter woluwensis DSM 10495, a genome-scale metabolic model of Arthrobacter woluwensis DSM 10495. It holds 13 reactions and 21 genes.
The model file names no subsystems; reactions are grouped by the subsystem or pathway that their identifiers have in BiGG, VMH, KEGG or MetaCyc, so a group may be only a fragment of its pathway.

1. Aspartate kinase (ASPK), EC 2.7.2.4
   L-Aspartate + ATP ⇌ 4-Phospho-L-aspartate + ADP  (cytosol)
   Genes: WP_066214746.1

2. Aspartate-semialdehyde dehydrogenase (ASAD), EC 1.2.1.11
   L-Aspartate 4-semialdehyde + NADP+ + Phosphate ⇌ 4-Phospho-L-aspartate + H+ + NADPH  (cytosol)
   Genes: WP_066211644.1

3. L-allo-threonine dehydrogenase (ATHRDHr), EC 1.1.1.381
   L-Allo-threonine + NADP+ ⇌ L-2-Amino-3-oxobutanoate + H+ + NADPH  (cytosol)
   Genes: WP_066210513.1 or WP_066217281.1

4. Homoserine dehydrogenase (NADPH) (HSDy), EC 1.1.1.3
   L-Homoserine + NADP+ ⇌ L-Aspartate 4-semialdehyde + H+ + NADPH  (cytosol)
   Genes: WP_066211951.1

5. Dihydrodipicolinate synthase (DHDPS)
   L-Aspartate 4-semialdehyde + Pyruvate → 2,3-Dihydrodipicolinate + H+ + 2 H2O  (cytosol)
   Genes: WP_066215317.1 or WP_066216546.1

6. Dihydrodipicolinate reductase (NADPH) (DHDPRy), EC 1.3.1.26
   2,3-Dihydrodipicolinate + H+ + NADPH → NADP+ + 2,3,4,5-Tetrahydrodipicolinate  (cytosol)
   Genes: WP_066215313.1

7. Tetrahydrodipicolinate succinylase (THDPS), EC 2.3.1.117
   H2O + Succinyl-CoA + 2,3,4,5-Tetrahydrodipicolinate → CoA + N-Succinyl-2-L-amino-6-oxoheptanedioate  (cytosol)
   Genes: WP_066211068.1 or WP_066211236.1

8. Succinyldiaminopimelate transaminase (SDPTA), EC 2.6.1.17
   2-Oxoglutarate + N-Succinyl-LL-2,6-diaminoheptanedioate ⇌ L-Glutamate + N-Succinyl-2-L-amino-6-oxoheptanedioate  (cytosol)
   Genes: WP_066210611.1 or WP_066211248.1 or WP_082723991.1

9. Homoserine kinase (HSK), EC 2.7.1.39
   ATP + L-Homoserine → ADP + H+ + O-Phospho-L-homoserine  (cytosol)
   Genes: WP_066211950.1

10. Threonine synthase (THRS), EC 4.2.3.1
   H2O + O-Phospho-L-homoserine → Phosphate + L-Threonine  (cytosol)
   Genes: WP_066210956.1

11. Succinyl-diaminopimelate desuccinylase (SDPDS), EC 3.5.1.18
   H2O + N-Succinyl-LL-2,6-diaminoheptanedioate → LL-2,6-Diaminoheptanedioate + Succinate  (cytosol)
   Genes: WP_066211234.1 or WP_066212439.1 or WP_066212563.1

12. Diaminopimelate epimerase (DAPE), EC 5.1.1.7
   LL-2,6-Diaminoheptanedioate ⇌ Meso-2,6-Diaminoheptanedioate  (cytosol)
   Genes: WP_066215334.1

13. Diaminopimelate decarboxylase (DAPDC), EC 4.1.1.20
   Meso-2,6-Diaminoheptanedioate + H+ → CO2 + L-Lysine  (cytosol)
   Genes: WP_066210957.1 or WP_066215779.1